# Protein modification > phosphorylation > protein kinase (VPS15)

Organism: Brachypodium distachyon
Source: MapMan bin assignment (PLAZA 5.0)

Genes assigned to this bin (1):
- LOC100829300 (serine/threonine-protein kinase VPS15)

Identifier: 18.4.18
Parent bin: Protein modification > phosphorylation
